Pathway: Biosynthesis of various siderophores - Achromobacter veterisilvae
KEGG pathway avh00975
Organism: Achromobacter veterisilvae (Prokaryotes > Bacteria > Betaproteobacteria > Achromobacter)
Derived from the reference map by orthology, which does not show that the pathway is active here.
Only part of this genome's gene assignments is listed here.
Class: Metabolism > Biosynthesis of other secondary metabolites

## Reactions
- Links L-Aspartate 4-semialdehyde and L-2,4-Diaminobutanoate. L-Glutamate + L-Aspartate 4-semialdehyde <=> 2-Oxoglutarate + L-2,4-Diaminobutanoate (R06977, EC 2.6.1.76). Catalysed by diaminobutyrate-2-oxoglutarate transaminase: ectB (WHX56_14940).
